# Nitrogen metabolism - Streptomyces platensis
KEGG pathway spla00910
Organism: Streptomyces platensis (Prokaryotes > Bacteria > Actinomycetota > Streptomyces)
Derived from the reference map by orthology, which does not show that the pathway is active here.
Only part of this genome's gene assignments is listed here.
Class: Metabolism > Energy metabolism

## Reactions
  Nitrite => Ammonia. Ammonia + 3 NAD+ + 2 H2O <=> Nitrite + 3 NADH + 3 H+ (R00787, EC 1.7.1.15). Catalysed by nitrite reductase (NADH) large subunit: CP981_12680; nitrite reductase (NADH) small subunit: CP981_12685.
  Ammonia => L-Glutamine. ATP + L-Glutamate + Ammonia <=> ADP + Orthophosphate + L-Glutamine (R00253, EC 6.3.1.2). Catalysed by glutamine synthetase: CP981_07795, glnA (CP981_10875), CP981_10935, glnA (CP981_11265), CP981_30755, CP981_32660.
  L-Glutamate <=> Ammonia. L-Glutamate + NAD+ + H2O <=> 2-Oxoglutarate + Ammonia + NADH + H+ (R00243, EC 1.4.1.2, 1.4.1.3). Catalysed by glutamate dehydrogenase (NAD(P)+): CP981_36530; glutamate dehydrogenase: CP981_15190.
  L-Glutamate <=> Ammonia. L-Glutamate + NADP+ + H2O <=> 2-Oxoglutarate + Ammonia + NADPH + H+ (R00248, EC 1.4.1.13, 1.4.1.3, 1.4.1.4). Catalysed by glutamate dehydrogenase (NAD(P)+): CP981_36530; glutamate dehydrogenase (NADP+): CP981_27270; glutamate synthase (NADPH) large chain: CP981_10015; glutamate synthase (NADPH) small chain: CP981_10010, CP981_13895.
  L-Glutamine => L-Glutamate. 2 L-Glutamate + NADP+ <=> L-Glutamine + 2-Oxoglutarate + NADPH + H+ (R00114, EC 1.4.1.13). Catalysed by glutamate synthase (NADPH) large chain: CP981_10015; glutamate synthase (NADPH) small chain: CP981_10010, CP981_13895.
  CO2 => HCO3-. HCO3- + H+ <=> CO2 + H2O (R10092, EC 4.2.1.1). Catalysed by carbonic anhydrase: CP981_03890, CP981_10370, CP981_21390, CP981_25305.
  2-Nitropropane => Nitrite. Ethylnitronate + Oxygen + Reduced FMN <=> Acetaldehyde + Nitrite + FMN + H2O (R00025, EC 1.13.12.16). Catalysed by nitronate monooxygenase: CP981_13120.
